# External stimuli response > light > red/far red light > substrate adaptor of  phytochrome signalling SCF ubiquitin ligase (EID1)

Organism: Amborella trichopoda
Source: MapMan bin assignment (PLAZA 5.0)

Genes assigned to this bin (1):
- ATR0796G303

Identifier: 26.1.1.4
Parent bin: External stimuli response > light > red/far red light
